Pyruvate fermentation to lactate in Deinococcus irradiatisoli

Class: Fermentation. Proteins placed by automatic annotation (unreviewed entries).

Sub-pathway: (S)-lactate from pyruvate
Step 1 of 1: L-lactate dehydrogenase (EC 1.1.1.27). Genes: ldh (DKM44_03945, A0A2Z3JBH9)
  (S)-lactate + NAD(+) = pyruvate + NADH + H(+) [RHEA:23444]
